Integrated stress response (ISR) signaling pathway - Vagococcus carniphilus
KEGG pathway vcp04156
Organism: Vagococcus carniphilus (Prokaryotes > Bacteria > Bacilli > Vagococcus)
Projected from a reference pathway through KEGG orthologs, so not all of it need apply to this organism.
Only part of this genome's gene assignments is listed here.
Class: Cellular Processes > Cell growth and death

[Genes]
  dnaK (H9L18_07045): molecular chaperone DnaK [K04043]
  groL (H9L18_02800): chaperonin GroEL [K04077; EC 5.6.1.7]
